Organism: Cenchrus purpureus
Source: MapMan bin assignment (PLAZA 5.0)

Component MED4 (2):
GWHGAORA048417, GWHGAORA007391

Component MED7 (6):
GWHGAORA020839, GWHGAORA020955, GWHGAORA020956, GWHGAORA024682, GWHGAORA060041, GWHGAORA063474

Component MED9 (2):
GWHGAORA019819, GWHGAORA050746

Component MED10 (3):
GWHGAORA046784, GWHGAORA007465, GWHGAORA048345

Component MED21 (3):
GWHGAORA013285, GWHGAORA009504, GWHGAORA035715

Component MED31 (2):
GWHGAORA028343, GWHGAORA052768

MapMan bin: RNA biosynthesis > RNA polymerase II-dependent transcription > transcription co-activation > MEDIATOR complex > middle module
Identifier: 15.3.4.4.2
Parent bin: RNA biosynthesis > RNA polymerase II-dependent transcription > transcription co-activation > MEDIATOR complex
Child terms with annotated genes: RNA biosynthesis > RNA polymerase II-dependent transcription > transcription co-activation > MEDIATOR complex > middle module > component MED4 (2); RNA biosynthesis > RNA polymerase II-dependent transcription > transcription co-activation > MEDIATOR complex > middle module > component MED7 (6); RNA biosynthesis > RNA polymerase II-dependent transcription > transcription co-activation > MEDIATOR complex > middle module > component MED9 (2); RNA biosynthesis > RNA polymerase II-dependent transcription > transcription co-activation > MEDIATOR complex > middle module > component MED10 (3); RNA biosynthesis > RNA polymerase II-dependent transcription > transcription co-activation > MEDIATOR complex > middle module > component MED21 (3); RNA biosynthesis > RNA polymerase II-dependent transcription > transcription co-activation > MEDIATOR complex > middle module > component MED31 (2)
